Malonyl-CoA biosynthesis in Pestalotiopsis fici W106-1

Class: Lipid metabolism. Proteins placed by automatic annotation (unreviewed entries).

Sub-pathway: malonyl-CoA from acetyl-CoA
Step 1 of 1: biotin carboxylase (EC 6.3.4.14); acetyl-CoA carboxylase (EC 6.4.1.2). Genes: PFICI_12048 (W3WUX9)
  N(6)-biotinyl-L-lysyl-[protein] + hydrogencarbonate + ATP = N(6)-carboxybiotinyl-L-lysyl-[protein] + ADP + phosphate + H(+) [RHEA:13501]
  hydrogencarbonate + acetyl-CoA + ATP = malonyl-CoA + ADP + phosphate + H(+) [RHEA:11308]
